EMBL GEMs Photobacterium kishitanii ATCC BAA 1194: Fatty Acid Metabolism
Organism: Photobacterium kishitanii ATCC BAA 1194
6 reactions and 6 genes.
The model file names no subsystems; reactions are grouped by the subsystem or pathway that their identifiers have in BiGG, VMH, KEGG or MetaCyc, so a group may be only a fragment of its pathway.

1. Palmitoyl CoA desaturase  n C160CoA   n C161CoA (DESAT16), EC 1.14.19.1
   H+ + NADPH + O2 + Palmitoyl-CoA (n-C16:0CoA) => 2 H2O + Hexadecenoyl-CoA (n-C16:1CoA) + NADP+  (cytosol)
   Genes: WP_045044733.1

2. Stearoyl CoA desaturase  n C180CoA   n C181CoA (DESAT18), EC 1.14.19.1
   H+ + NADPH + O2 + Stearoyl-CoA (n-C18:0CoA) => 2 H2O + NADP+ + Octadecenoyl-CoA (n-C18:1CoA)  (cytosol)
   Genes: WP_045044733.1

3. Fatty acid oxidation (tetradecanoate) (FAO1)
   ATP + 7 CoA + 6 FAD + 6 H2O + 6 NAD+ + Tetradecanoate (n-C14:0) => 7 Acetyl-CoA + AMP + 6 FADH2 + 6 H+ + 6 NADH + Diphosphate  (cytosol)
   Genes: WP_045041667.1 and WP_045045562.1 and WP_045045563.1 and WP_045045672.1

4. Fatty acid oxidation (n-C16:0) (FAO2)
   ATP + 8 CoA + 7 FAD + 7 H2O + Hexadecanoate (n-C16:0) + 7 NAD+ => 8 Acetyl-CoA + AMP + 7 FADH2 + 7 H+ + 7 NADH + Diphosphate  (cytosol)
   Genes: WP_045041667.1 and WP_045045562.1 and WP_045045563.1 and WP_045045672.1

5. Fatty acid oxidation (octadecanoate) (FAO3)
   ATP + 9 CoA + 8 FAD + 8 H2O + 8 NAD+ + Octadecanoate (n-C18:0) => 9 Acetyl-CoA + AMP + 8 FADH2 + 8 H+ + 8 NADH + Diphosphate  (cytosol)
   Genes: WP_045041667.1 and WP_045045562.1 and WP_045045563.1 and WP_045045672.1

6. PLCD
   H2O + Phosphatidyl 1D myo inositol => 1,2-Diacyl-sn-glycerol (dihexadecanoyl, n-C16:0) + H+ + 1D-myo-Inositol 1-phosphate  (cytosol)
   Genes: WP_045044649.1